L-histidine biosynthesis in Fusarium sporotrichioides

Class: Amino-acid biosynthesis. Proteins placed by automatic annotation (unreviewed entries).

Sub-pathway: L-histidine from 5-phospho-alpha-D-ribose 1-diphosphate
Step 1 of 9: ATP phosphoribosyltransferase (EC 2.4.2.17). Genes: FSPOR_2557 (A0A395SK54)
  1-(5-phospho-beta-D-ribosyl)-ATP + diphosphate = 5-phospho-alpha-D-ribose 1-diphosphate + ATP [RHEA:18473]
Step 3 of 9: phosphoribosyl-AMP cyclohydrolase (EC 3.5.4.19); phosphoribosyl-ATP diphosphatase (EC 3.6.1.31); histidinol dehydrogenase (EC 1.1.1.23). Genes: FSPOR_5298 (A0A395S8M4)
  1-(5-phospho-beta-D-ribosyl)-5'-AMP + H2O = 1-(5-phospho-beta-D-ribosyl)-5-[(5-phospho-beta-D-ribosylamino)methylideneamino]imidazole-4-carboxamide [RHEA:20049]
  1-(5-phospho-beta-D-ribosyl)-ATP + H2O = 1-(5-phospho-beta-D-ribosyl)-5'-AMP + diphosphate + H(+) [RHEA:22828]
  L-histidinol + 2 NAD(+) + H2O = L-histidine + 2 NADH + 3 H(+) [RHEA:20641]
Step 4 of 9: 1-(5-phosphoribosyl)-5-[(5-phosphoribosylamino)methylideneamino]imidazole-4-carboxamide isomerase (EC 5.3.1.16). Genes: FSPOR_9307 (A0A395RQN6)
  1-(5-phospho-beta-D-ribosyl)-5-[(5-phospho-beta-D-ribosylamino)methylideneamino]imidazole-4-carboxamide = 5-[(5-phospho-1-deoxy-D-ribulos-1-ylimino)methylamino]-1-(5-phospho-beta-D-ribosyl)imidazole-4-carboxamide [RHEA:15469]
Step 5 of 9: imidazole glycerol-phosphate synthase (EC 4.3.2.10); glutaminase (EC 3.5.1.2). Genes: FSPOR_1375 (A0A395SPV5)
  5-[(5-phospho-1-deoxy-D-ribulos-1-ylimino)methylamino]-1-(5-phospho-beta-D-ribosyl)imidazole-4-carboxamide + L-glutamine = D-erythro-1-(imidazol-4-yl)glycerol 3-phosphate + 5-amino-1-(5-phospho-beta-D-ribosyl)imidazole-4-carboxamide + L-glutamate + H(+) [RHEA:24793]
  L-glutamine + H2O = L-glutamate + NH4(+) [RHEA:15889]
Step 6 of 9: imidazoleglycerol-phosphate dehydratase (EC 4.2.1.19). Genes: FSPOR_2353 (A0A395SLJ7)
  D-erythro-1-(imidazol-4-yl)glycerol 3-phosphate = 3-(imidazol-4-yl)-2-oxopropyl phosphate + H2O [RHEA:11040]
Step 8 of 9: histidinol-phosphatase (EC 3.1.3.15). Genes: FSPOR_8695 (A0A395RTC9)
  L-histidinol phosphate + H2O = L-histidinol + phosphate [RHEA:14465]
